Organism: Quercus lobata
Source: ValleyoakCyc enzyme list, placed on PMN pathways by enzyme name (computationally predicted pathway/genome database)

Reactions in order:
1. ethanol + NAD+ <=> acetaldehyde + NADH + H+ (EC 1.1.1.1)
   enzyme: alcohol dehydrogenase, encoded by QL04P005352, QL06P029127, QL06P029148, QL07P025373, QL07P025427, QL08P055124, QL09P020865, QL09P020916, QL02P013635, QL02P013642, QL02P013669, QL02P013697, QL09P044419, QL09P045000, QL09P045080, QL02P025396, QL02P025407, QL02P025418, QL02P025444, QL02P027515, QL02P070962, QL11P027189, QL11P027207, QL11P027283, QL12P037522, QL12P037531, QL12P037537
   enzyme: ethanol dehydrogenase, encoded by QL09P004047
2. acetaldehyde + H2O + NAD+ => acetate + NADH + 2 H+ (EC 1.2.1.3)
   no enzyme is linked to this step in the database
3. coenzyme A + acetate + ATP <=> acetyl-CoA + diphosphate + AMP (EC 6.2.1.1)
   enzyme: acetyl-CoA synthetase (AMP-forming), encoded by QL04P015265, QL01P008424, QL01P008442, QL01P054033, QL10P022078, QL02P068081, QL12P005355

Genes (35): QL04P005352, QL06P029127, QL06P029148, QL07P025373, QL07P025427, QL08P055124, QL09P004047, QL09P020865, QL09P020916, QL02P013635, QL02P013642, QL02P013669, QL02P013697, QL09P044419, QL09P045000, QL09P045080, QL02P025396, QL02P025407, QL02P025418, QL02P025444, QL02P027515, QL02P070962, QL11P027189, QL11P027207, QL11P027283, QL12P037522, QL12P037531, QL12P037537, QL04P015265, QL01P008424, AAE18, QL01P054033, AAE17, ACS, AAE7

Pathway name: ethanol degradation II

Identifier: PWY66-21
Pathway class: Ethanol Degradation
Evidence in the reference record: computational

Summary (from the reference record of this pathway):
Trees, unlike herbaceous and lower plants, seem to have constitutively high levels of alcohol dehydrogenase activity in their leaves. Ethanol, the substrate for this enzyme, has been detected in the xylem sap of poplar [PMID 16666209], and ethanol levels in the transpiration stream may rise after fermentation occurs in flooded roots. Trees may use alcohol dehydrogenase-dependent oxidative ethanol degradation to recover the carbon and energy that are invested in ethanol production [PMID 12231807]. There is good evidence for the existence of this pathway in poplar. First of all, when radiolabeled ethanol is applied to exised leaves, labeled acetate is produced [PMID 12231807]. This could be achieved using alcohol dehydrogenase (depicted in this pathway) or catalase as shown in ethanol degradation IV. Alcohol dehydrogenase activity can be detected in poplar leaves, stems, and roots [PMID 16665586, 16666209], indicating that this version of the pathway is likely to exist. In humans, this ethanol degradation pathway begins with conversion of ethanol to acetaldehyde by cytosolic alcohol dehydrogenase. The resulting acetaldehyde passes into the mitochondrial compartment where it is converted to acetate (by mitochondrial aldehyde dehydrogenase).. Plants have both cytosolic and mitochondrial aldehyde dehydrogenases [PMID 16656475] and it is not clear what subcellular movements of intermediate compounds occur in poplar. Experimental support for the last step in this pathway has also been obtained. Labeled TCA cycle intermediates can be identified during ethanol feeding experiments, which is consistent with the labeled acetate being converted to acetyl-CoA and then fed into primary metabolism [PMID 12231807]. Four distinct human ethanol degradation pathways have been described - three oxidative pathways and one nonoxidative pathway (see MetaCyc). The exact set of ethanol degradation mechanisms present in poplar trees have not yet been determined.
